Organism: Oryza sativa Japonica Group
Source: PlantRegMap

Genes with the motif in their promoter (969):
LOC_Os03g50340 LOC_Os12g38970 LOC_Os01g13740 LOC_Os03g14370 LOC_Os01g21190 LOC_Os09g03520 LOC_Os02g45270 LOC_Os05g44050 LOC_Os01g18040 LOC_Os05g03410 LOC_Os03g29810 LOC_Os02g12700 LOC_Os02g31830 LOC_Os01g34400 LOC_Os06g12150 LOC_Os05g28190 LOC_Os01g53320 LOC_Os11g29400 LOC_Os11g27799 LOC_Os06g11530 LOC_Os08g37890 LOC_Os11g45030 LOC_Os03g38660 LOC_Os08g14010 LOC_Os05g01950
LOC_Os06g26100 LOC_Os01g59460 LOC_Os12g28770 LOC_Os01g72350 LOC_Os01g48720 LOC_Os05g33430 LOC_Os02g01350 LOC_Os01g64550 LOC_Os08g21280 LOC_Os09g01160 LOC_Os08g30210 LOC_Os08g26920 LOC_Os11g32850 LOC_Os08g29170 LOC_Os08g09230 LOC_Os06g12620 LOC_Os08g27950 LOC_Os04g11570 LOC_Os09g25550 LOC_Os05g04190 LOC_Os03g60120 LOC_Os10g03890 LOC_Os09g11820 LOC_Os08g13070 LOC_Os01g49460
LOC_Os03g58090 LOC_Os06g36780 LOC_Os12g38230 LOC_Os06g37890 LOC_Os05g44380 LOC_Os05g41560 LOC_Os01g23290 LOC_Os12g14984 LOC_Os10g26670 LOC_Os08g17070 LOC_Os02g45040 LOC_Os06g29970 LOC_Os05g46320 LOC_Os09g19560 LOC_Os06g36680 LOC_Os11g06380 LOC_Os11g28030 LOC_Os01g34910 LOC_Os10g29430 LOC_Os03g10460 LOC_Os04g02110 LOC_Os11g36500 LOC_Os03g32650 LOC_Os08g27590 LOC_Os02g05260
LOC_Os11g26120 LOC_Os05g08250 LOC_Os07g39150 LOC_Os10g07602 LOC_Os01g59400 LOC_Os07g36970 LOC_Os12g03320 LOC_Os06g50430 LOC_Os01g28400 LOC_Os11g37320 LOC_Os01g17060 LOC_Os03g28070 LOC_Os07g46530 LOC_Os10g15200 LOC_Os03g50810 LOC_Os01g71140 LOC_Os03g44210 LOC_Os10g01590 LOC_Os12g02880 LOC_Os11g28370 LOC_Os06g11570 LOC_Os06g11160 LOC_Os09g20090 LOC_Os03g15720 LOC_Os12g23160
LOC_Os07g36160 LOC_Os05g10490 LOC_Os09g13810 LOC_Os02g06980 LOC_Os11g40610 LOC_Os04g17280 LOC_Os06g26030 LOC_Os11g16730 LOC_Os11g30370 LOC_Os07g25760 LOC_Os07g06990 LOC_Os08g33900 LOC_Os11g35420 LOC_Os06g41040 LOC_Os05g40600 LOC_Os12g25700 LOC_Os03g56730 LOC_Os03g33370 LOC_Os02g54680 LOC_Os07g12160 LOC_Os09g19860 LOC_Os06g22820 LOC_Os03g42880 LOC_Os06g35814 LOC_Os02g29880
LOC_Os01g26960 LOC_Os02g37920 LOC_Os10g35190 LOC_Os07g04370 LOC_Os04g29060 LOC_Os08g07320 LOC_Os12g07880 LOC_Os06g35620 LOC_Os07g48880 LOC_Os08g13690 LOC_Os11g25570 LOC_Os05g08600 LOC_Os01g31900 LOC_Os01g36450 LOC_Os11g07820 LOC_Os05g48430 LOC_Os07g39020 LOC_Os02g28730 LOC_Os07g46630 LOC_Os04g10170 LOC_Os06g44990 LOC_Os11g06240 LOC_Os03g26260 LOC_Os12g13680 LOC_Os04g12280
LOC_Os09g17900 LOC_Os11g13670 LOC_Os04g52020 LOC_Os12g30050 LOC_Os01g13420 LOC_Os05g25000 LOC_Os12g04840 LOC_Os12g24460 LOC_Os03g08740 LOC_Os02g56390 LOC_Os01g38710 LOC_Os09g31450 LOC_Os12g29160 LOC_Os12g21784 LOC_Os04g06210 LOC_Os03g18540 LOC_Os10g12548 LOC_Os02g42340 LOC_Os02g07150 LOC_Os08g39550 LOC_Os04g32670 LOC_Os11g17954 LOC_Os02g21290 LOC_Os02g29220 LOC_Os05g25360
LOC_Os10g21660 LOC_Os12g09360 LOC_Os05g30470 LOC_Os07g02780 LOC_Os04g21790 LOC_Os02g26330 LOC_Os05g11650 LOC_Os12g17070 LOC_Os08g27900 LOC_Os08g25360 LOC_Os12g40650 LOC_Os11g15030 LOC_Os12g10020 LOC_Os04g07760 LOC_Os02g22590 LOC_Os01g13120 LOC_Os12g09070 LOC_Os05g18740 LOC_Os05g08030 LOC_Os08g43100 LOC_Os08g11720 LOC_Os03g56050 LOC_Os08g28510 LOC_Os04g17120 LOC_Os11g16480
LOC_Os02g46100 LOC_Os07g46330 LOC_Os12g01170 LOC_Os11g29750 LOC_Os04g02010 LOC_Os02g02880 LOC_Os01g08850 LOC_Os05g41930 LOC_Os06g33190 LOC_Os07g10920 LOC_Os06g02700 LOC_Os04g43580 ChrSy.fgenesh.gene.20 LOC_Os05g39230 LOC_Os12g43080 LOC_Os05g17650 LOC_Os06g36770 LOC_Os01g73200 LOC_Os04g32550 LOC_Os12g17180 LOC_Os11g18540 LOC_Os04g10340 LOC_Os10g33290 LOC_Os06g28380 LOC_Os06g41810
LOC_Os03g49240 LOC_Os02g21760 LOC_Os04g51809 LOC_Os02g53270 LOC_Os02g27750 LOC_Os01g18320 LOC_Os06g06820 LOC_Os02g18890 LOC_Os10g39390 LOC_Os02g24570 LOC_Os06g26260 LOC_Os03g33060 LOC_Os02g50380 LOC_Os04g40360 LOC_Os06g40140 LOC_Os05g32820 LOC_Os04g04120 LOC_Os03g37810 LOC_Os01g55930 LOC_Os06g29994 LOC_Os09g04995 LOC_Os03g18670 LOC_Os08g23720 LOC_Os12g30410 LOC_Os02g02060
LOC_Os11g40780 LOC_Os04g30790 LOC_Os03g63140 LOC_Os03g37470 LOC_Os02g54800 LOC_Os01g28130 LOC_Os07g38800 LOC_Os08g11220 LOC_Os06g46260 LOC_Os02g37150 LOC_Os03g21660 LOC_Os04g32950 LOC_Os10g07574 LOC_Os06g49770 LOC_Os04g20540 LOC_Os08g01760 LOC_Os06g40800 LOC_Os02g04120 LOC_Os12g26090 LOC_Os02g12950 LOC_Os02g36340 LOC_Os01g28140 LOC_Os05g33090 LOC_Os09g32060 LOC_Os04g38830
LOC_Os07g06980 LOC_Os10g29650 LOC_Os01g14100 LOC_Os01g57830 LOC_Os12g07350 LOC_Os03g49540 LOC_Os03g01012 LOC_Os01g73170 LOC_Os10g06030 LOC_Os12g41870 LOC_Os12g09800 LOC_Os08g06510 LOC_Os01g14610 LOC_Os09g37860 LOC_Os11g42650 LOC_Os04g52030 LOC_Os04g03680 LOC_Os05g42030 LOC_Os06g13540 LOC_Os01g67990 LOC_Os08g23330 LOC_Os03g40000 LOC_Os01g59840 LOC_Os01g46390 LOC_Os03g64110
LOC_Os06g45450 LOC_Os02g17534 LOC_Os04g01006 LOC_Os01g14830 LOC_Os01g66920 LOC_Os04g51220 LOC_Os02g02850 LOC_Os07g29760 LOC_Os03g62880 LOC_Os03g62190 LOC_Os01g60120 LOC_Os06g14840 LOC_Os03g57080 LOC_Os12g12440 LOC_Os02g06030 ChrUn.fgenesh.gene.39 LOC_Os09g39670 LOC_Os11g25490 LOC_Os05g15860 LOC_Os11g14600 LOC_Os07g05145 LOC_Os11g10050 LOC_Os09g09500 LOC_Os06g03770 LOC_Os03g25374
LOC_Os10g27240 LOC_Os07g42300 LOC_Os02g14850 LOC_Os05g31744 LOC_Os03g29389 LOC_Os08g24660 LOC_Os11g06650 LOC_Os06g14280 LOC_Os02g33490 LOC_Os03g31090 LOC_Os08g10300 LOC_Os08g28080 LOC_Os04g10990 LOC_Os05g23080 LOC_Os03g16580 LOC_Os11g41880 LOC_Os05g02730 LOC_Os11g30000 LOC_Os06g03099 LOC_Os07g13540 LOC_Os08g01120 LOC_Os02g30600 LOC_Os07g13690 LOC_Os02g51110 LOC_Os09g31458
LOC_Os01g59360 LOC_Os11g37080 LOC_Os03g62030 LOC_Os09g22310 LOC_Os04g46830 LOC_Os03g26470 LOC_Os03g63040 LOC_Os08g40060 LOC_Os09g38840 LOC_Os07g10256 LOC_Os01g43080 LOC_Os05g05230 LOC_Os09g27795 LOC_Os01g16280 LOC_Os02g15530 LOC_Os06g46360 LOC_Os06g01710 ChrSy.fgenesh.gene.81 LOC_Os01g53420 LOC_Os03g50380 LOC_Os06g36760 LOC_Os05g23790 LOC_Os11g19400 LOC_Os04g08180 LOC_Os08g04700
LOC_Os07g37385 LOC_Os05g22640 LOC_Os02g36400 LOC_Os05g37090 LOC_Os12g34280 LOC_Os05g37470 LOC_Os12g21640 LOC_Os01g38260 LOC_Os08g22660 LOC_Os02g34500 LOC_Os01g66379 LOC_Os12g35770 LOC_Os08g26220 LOC_Os05g40420 LOC_Os11g38500 LOC_Os01g08640 LOC_Os02g08230 LOC_Os06g10390 LOC_Os08g24960 LOC_Os02g03570 LOC_Os02g53020 LOC_Os01g56480 LOC_Os10g09660 LOC_Os03g36490 LOC_Os12g14059
LOC_Os01g04650 LOC_Os06g22480 LOC_Os10g14030 LOC_Os11g13530 LOC_Os02g31100 LOC_Os06g23684 LOC_Os03g27200 LOC_Os05g34280 LOC_Os08g23230 LOC_Os08g21830 LOC_Os04g12820 LOC_Os01g41290 LOC_Os03g27690 LOC_Os04g30980 LOC_Os10g19880 LOC_Os03g63840 LOC_Os08g33890 LOC_Os10g21322 LOC_Os01g70870 LOC_Os01g73560 LOC_Os12g18810 LOC_Os07g05600 LOC_Os06g09130 LOC_Os03g11970 LOC_Os06g09470
LOC_Os10g17410 LOC_Os01g16980 LOC_Os11g29390 LOC_Os08g43670 LOC_Os03g51590 LOC_Os03g31360 LOC_Os08g30810 LOC_Os02g17260 LOC_Os06g36070 LOC_Os02g58600 LOC_Os08g30140 LOC_Os08g16914 LOC_Os12g11610 LOC_Os05g29770 LOC_Os10g37590 LOC_Os04g27310 LOC_Os02g39900 LOC_Os12g39960 LOC_Os04g51380 LOC_Os03g39200 LOC_Os01g21350 LOC_Os06g02380 LOC_Os02g50280 LOC_Os11g42890 LOC_Os09g23720
LOC_Os03g49580 LOC_Os05g48780 LOC_Os03g53010 LOC_Os05g06890 LOC_Os02g39840 LOC_Os02g48260 LOC_Os12g16410 LOC_Os06g06830 LOC_Os09g29380 LOC_Os02g13390 LOC_Os11g02369 LOC_Os06g08140 LOC_Os11g41034 LOC_Os05g24060 LOC_Os07g43290 LOC_Os02g16080 LOC_Os03g61240 LOC_Os07g25830 LOC_Os06g40370 LOC_Os11g20350 LOC_Os03g50364 LOC_Os02g22410 LOC_Os05g43950 LOC_Os03g39850 LOC_Os02g31922
LOC_Os06g03410 LOC_Os03g29470 LOC_Os05g46010 LOC_Os06g20090 LOC_Os03g26530 LOC_Os01g42830 LOC_Os08g34480 LOC_Os11g41730 LOC_Os07g27540 LOC_Os02g44910 LOC_Os03g51570 LOC_Os06g03059 LOC_Os03g02020 LOC_Os01g24790 LOC_Os02g32490 LOC_Os01g74190 LOC_Os08g09670 LOC_Os09g32320 LOC_Os04g53520 LOC_Os08g36060 LOC_Os10g05480 LOC_Os09g37130 LOC_Os01g62170 LOC_Os01g61230 LOC_Os02g07410
LOC_Os05g25650 LOC_Os04g47430 LOC_Os03g20320 LOC_Os07g10280 LOC_Os04g55030 LOC_Os09g15010 LOC_Os07g29610 LOC_Os10g39030 LOC_Os01g01620 LOC_Os03g49120 LOC_Os01g03940 LOC_Os09g02130 LOC_Os11g45250 LOC_Os10g31090 LOC_Os06g21700 LOC_Os01g01150 LOC_Os10g37700 LOC_Os04g53770 LOC_Os07g26160 LOC_Os02g27520 LOC_Os05g43470 LOC_Os08g21654 LOC_Os04g26650 LOC_Os07g30420 LOC_Os08g30070
LOC_Os03g47042 LOC_Os10g03970 LOC_Os09g11230 LOC_Os02g18090 LOC_Os05g49770 LOC_Os10g36470 LOC_Os07g29320 LOC_Os11g36570 LOC_Os11g14700 LOC_Os05g45530 LOC_Os10g39480 LOC_Os03g30000 LOC_Os03g13240 LOC_Os08g36020 LOC_Os08g28470 LOC_Os12g08000 LOC_Os06g49900 LOC_Os01g73930 LOC_Os11g22190 LOC_Os05g34180 LOC_Os04g22680 LOC_Os12g31000 LOC_Os05g13780 LOC_Os12g35910 LOC_Os09g13150
LOC_Os07g13980 LOC_Os11g17799 LOC_Os02g26294 LOC_Os01g31410 LOC_Os05g14430 LOC_Os03g64210 LOC_Os08g31670 LOC_Os03g13370 LOC_Os11g16340 LOC_Os02g16670 LOC_Os01g28780 LOC_Os05g13790 LOC_Os11g32960 LOC_Os06g03620 LOC_Os11g41990 LOC_Os08g42120 LOC_Os10g36000 LOC_Os07g26010 LOC_Os11g07960 LOC_Os01g33720 LOC_Os07g06710 LOC_Os08g10470 LOC_Os11g12660 LOC_Os10g13360 LOC_Os05g06740
LOC_Os05g13440 LOC_Os01g43960 LOC_Os04g15550 LOC_Os09g12660 LOC_Os01g37210 LOC_Os02g21160 LOC_Os02g07350 LOC_Os04g31730 LOC_Os05g30170 LOC_Os05g24654 LOC_Os12g02310 LOC_Os12g28080 LOC_Os11g39490 LOC_Os01g08010 LOC_Os08g09200 LOC_Os01g49870 LOC_Os04g38750 LOC_Os11g05220 LOC_Os12g04870 LOC_Os05g06690 LOC_Os05g17000 LOC_Os12g07950 LOC_Os04g43730 LOC_Os01g54540 LOC_Os04g16848
LOC_Os02g46380 LOC_Os08g15970 LOC_Os11g24530 LOC_Os04g32540 LOC_Os09g02110 LOC_Os01g01050 LOC_Os03g57050 LOC_Os06g09270 LOC_Os09g32540 LOC_Os03g14642 LOC_Os05g11870 LOC_Os03g48540 LOC_Os10g35030 LOC_Os05g03420 LOC_Os05g25060 LOC_Os12g14910 LOC_Os09g22420 LOC_Os11g10780 LOC_Os12g15000 LOC_Os03g08480 LOC_Os05g17010 LOC_Os09g07520 LOC_Os03g58130 LOC_Os10g34200 LOC_Os04g01660
LOC_Os11g46210 LOC_Os04g21820 LOC_Os10g22970 LOC_Os07g30310 LOC_Os12g36880 LOC_Os12g34170 LOC_Os01g67270 LOC_Os12g10990 LOC_Os08g42640 LOC_Os08g26430 LOC_Os01g39950 LOC_Os06g21610 LOC_Os08g27330 LOC_Os01g02180 LOC_Os09g16370 LOC_Os04g55350 LOC_Os12g03690 LOC_Os11g40180 LOC_Os01g57260 LOC_Os01g03680 LOC_Os07g20430 LOC_Os03g37290 LOC_Os07g44240 LOC_Os01g72650 LOC_Os04g14570
LOC_Os01g07170 LOC_Os10g29850 LOC_Os12g07280 LOC_Os12g20030 LOC_Os01g39670 LOC_Os06g46400 LOC_Os11g37840 LOC_Os01g73570 LOC_Os10g37600 LOC_Os02g02610 LOC_Os02g13400 LOC_Os03g20420 LOC_Os11g39870 LOC_Os01g39990 LOC_Os06g01720 LOC_Os01g20160 LOC_Os04g45100 LOC_Os05g26690 LOC_Os01g13404 LOC_Os05g08620 LOC_Os03g45770 LOC_Os12g32160 LOC_Os07g23600 LOC_Os01g70820 LOC_Os02g54430
LOC_Os09g27400 LOC_Os06g42330 LOC_Os02g03590 LOC_Os03g18890 LOC_Os02g40750 LOC_Os08g31000 LOC_Os05g19610 LOC_Os02g29050 LOC_Os01g17320 LOC_Os08g16440 LOC_Os08g09370 LOC_Os05g06360 LOC_Os11g22920 LOC_Os06g17000 LOC_Os01g05570 LOC_Os09g15460 LOC_Os11g36120 LOC_Os03g48180 LOC_Os08g30050 LOC_Os02g57670 LOC_Os08g38160 LOC_Os04g26160 LOC_Os12g09630 LOC_Os12g18760 LOC_Os11g18870
LOC_Os12g07180 LOC_Os06g39770 LOC_Os02g14280 LOC_Os03g52640 LOC_Os06g08310 LOC_Os02g02600 LOC_Os12g40190 LOC_Os07g26270 LOC_Os02g20380 LOC_Os09g03260 LOC_Os12g41530 LOC_Os12g35420 LOC_Os06g22710 LOC_Os12g27800 LOC_Os07g46770 LOC_Os04g31740 LOC_Os04g02450 LOC_Os06g49540 LOC_Os12g03270 LOC_Os05g25080 LOC_Os07g32950 LOC_Os04g29290 LOC_Os01g68430 LOC_Os12g31940 LOC_Os04g27250
LOC_Os12g12690 LOC_Os02g17380 LOC_Os03g44130 LOC_Os06g35920 LOC_Os02g03370 LOC_Os03g14320 LOC_Os04g29590 LOC_Os05g13820 LOC_Os02g48460 LOC_Os08g13550 LOC_Os07g19070 LOC_Os09g13390 LOC_Os07g13890 LOC_Os01g38700 LOC_Os03g62600 LOC_Os09g25870 LOC_Os03g30750 LOC_Os09g10910 LOC_Os12g38300 LOC_Os08g23890 LOC_Os08g34000 LOC_Os01g59100 LOC_Os05g08280 LOC_Os09g39330 LOC_Os03g07360
LOC_Os08g39050 LOC_Os11g20730 LOC_Os04g07470 LOC_Os02g32870 LOC_Os01g47580 LOC_Os10g17290 LOC_Os11g37730 LOC_Os03g49464 LOC_Os01g64770 LOC_Os08g15296 LOC_Os11g07020 LOC_Os06g16630 LOC_Os03g49280 LOC_Os04g42330 LOC_Os03g38130 LOC_Os03g23020 LOC_Os12g06200 LOC_Os01g50990 LOC_Os01g21585 LOC_Os04g12830 LOC_Os05g31525 LOC_Os01g68900 LOC_Os03g06570 LOC_Os02g33050 LOC_Os10g22850
LOC_Os03g40180 LOC_Os06g13530 LOC_Os08g37600 LOC_Os05g33110 LOC_Os08g23240 LOC_Os04g26130 LOC_Os09g14120 LOC_Os05g49420 LOC_Os10g41534 LOC_Os12g04860 LOC_Os11g10210 LOC_Os05g37600 LOC_Os09g21680 LOC_Os03g60690 LOC_Os05g04900 LOC_Os02g29190 LOC_Os03g49210 LOC_Os10g15370 LOC_Os04g27034 LOC_Os02g12140 LOC_Os02g22370 LOC_Os06g07830 LOC_Os03g32900 LOC_Os08g02580 LOC_Os09g04730
LOC_Os07g28860 LOC_Os12g09050 LOC_Os01g72760 LOC_Os11g10610 LOC_Os02g07800 LOC_Os11g46240 LOC_Os03g50450 LOC_Os03g16860 LOC_Os06g22660 LOC_Os10g38740 LOC_Os08g43380 LOC_Os08g04580 LOC_Os05g33370 LOC_Os07g05140 LOC_Os04g55420 LOC_Os04g06200 LOC_Os01g07250 LOC_Os12g03140 LOC_Os11g40350 LOC_Os03g16840 LOC_Os05g25250 LOC_Os02g49610 LOC_Os12g43160 LOC_Os07g03870 LOC_Os07g39810
LOC_Os04g01500 LOC_Os05g04210 LOC_Os01g56400 LOC_Os07g13390 LOC_Os03g22480 LOC_Os01g31080 LOC_Os05g43790 LOC_Os01g57110 LOC_Os04g53010 LOC_Os12g19460 LOC_Os05g13370 LOC_Os08g03260 LOC_Os07g30560 LOC_Os06g09320 LOC_Os08g24946 LOC_Os06g29430 LOC_Os12g35700 LOC_Os05g34160 LOC_Os03g57910 LOC_Os07g01310 LOC_Os02g54950 LOC_Os11g39380 LOC_Os04g56190 LOC_Os05g49440 LOC_Os03g47530
LOC_Os10g33640 LOC_Os08g16310 LOC_Os07g10910 LOC_Os02g50860 LOC_Os06g18130 LOC_Os08g22170 LOC_Os12g28040 LOC_Os02g49620 LOC_Os02g48270 LOC_Os03g04970 LOC_Os01g10580 LOC_Os02g52380 LOC_Os03g25930 LOC_Os11g14980 LOC_Os12g26330 LOC_Os02g45410 LOC_Os02g10220 LOC_Os08g18044 LOC_Os11g16400 LOC_Os05g10610 LOC_Os07g48310 LOC_Os09g09920 LOC_Os06g38940 LOC_Os08g32620 LOC_Os04g29600
LOC_Os10g23190 LOC_Os09g01280 LOC_Os01g06300 LOC_Os09g20170 LOC_Os10g16760 LOC_Os12g17370 LOC_Os10g34180 LOC_Os07g09590 LOC_Os08g14310 LOC_Os12g23500 LOC_Os11g09010 LOC_Os07g23230 LOC_Os07g46852 LOC_Os08g01190 LOC_Os06g37970 LOC_Os06g39704 LOC_Os08g41700 LOC_Os11g26070 LOC_Os03g10350 LOC_Os06g02720 LOC_Os08g09350 LOC_Os09g11580 LOC_Os12g03700 LOC_Os07g08840 LOC_Os11g37260
LOC_Os12g01250 LOC_Os05g16030 LOC_Os07g35660 LOC_Os08g27810 LOC_Os09g16530 LOC_Os01g04260 LOC_Os07g33300 LOC_Os11g17670 LOC_Os06g05640 LOC_Os02g24370 LOC_Os04g17220 LOC_Os12g29560 LOC_Os02g04910 LOC_Os01g23850 LOC_Os08g25130 LOC_Os07g26430 LOC_Os11g13720 LOC_Os03g51340 LOC_Os07g08240 LOC_Os01g12650 LOC_Os01g35140 LOC_Os10g26380 LOC_Os11g25880 LOC_Os06g23290 LOC_Os03g59950
LOC_Os01g11230 LOC_Os05g08570 LOC_Os12g08710 LOC_Os05g28120 LOC_Os04g16110 LOC_Os05g48220 LOC_Os12g29140 LOC_Os04g14100 TOP6B LOC_Os08g34740 LOC_Os10g25660 LOC_Os07g31020 LOC_Os01g65560 LOC_Os02g09990 LOC_Os08g23140 LOC_Os09g22430 LOC_Os08g04300 LOC_Os03g62040 LOC_Os10g03640 LOC_Os02g36110 LOC_Os12g27140 LOC_Os02g06740 LOC_Os03g46590 LOC_Os05g35710 LOC_Os07g17770
LOC_Os07g13880 LOC_Os03g40170 LOC_Os07g32370 LOC_Os11g01170 LOC_Os02g50700 LOC_Os03g62522 LOC_Os03g01100 LOC_Os04g33080 LOC_Os09g21520 LOC_Os02g46320 LOC_Os01g62750 LOC_Os06g01350 LOC_Os12g37600 LOC_Os12g12120 LOC_Os09g09990 LOC_Os04g20870 LOC_Os02g55550 LOC_Os03g49480 LOC_Os12g12250

Regulon: LOC_Os04g32590 targets
